Ascorbate and aldarate metabolism - Leptospira cinconiae
KEGG pathway lcin00053
Organism: Leptospira cinconiae (Prokaryotes > Bacteria > Spirochaetota > Leptospira)
Genes are placed on KEGG's reference pathway by orthology. The organism may not use every step.
Only part of this genome's gene assignments is listed here.
Class: Metabolism > Carbohydrate metabolism

## Reactions
* D-Glucuronolactone <=> D-Glucarate. D-Glucuronolactone + NAD+ + 2 H2O <=> D-Glucarate + NADH + H+ (R02957, EC 1.2.1.3). Catalysed by aldehyde dehydrogenase (NAD+): AB3N61_13470.
* 2,5-Dioxopentanoate <=> 2-Oxoglutarate. 2,5-Dioxopentanoate + NADP+ + H2O <=> 2-Oxoglutarate + NADPH + H+ (R00264, EC 1.2.1.3). Catalysed by aldehyde dehydrogenase (NAD+): AB3N61_13470.
